Organism: Prunus mume
Source: PlantRegMap
Method: promoter motif matches that lie in conserved elements or pass the FunTFBS conservation filter

Targets with a functional binding site (FunTFBS) (5):
LOC103319799, LOC103341291, LOC103323439, LOC103343874, LOC103341290

Targets with a motif in a conserved element (71):
LOC103318753, LOC103319527, LOC103319539, LOC103319711, LOC103319806, LOC103320539, LOC103320913, LOC103320914, LOC103321054, LOC103321202, LOC103321324, LOC103321799, LOC103321892, LOC103321982, LOC103322030, LOC103322474, LOC103322823, LOC103324294, LOC103324825, LOC103324892, LOC103325322, LOC103326248, LOC103326431, LOC103326606, LOC103326618,
LOC103326938, LOC103328229, LOC103328658, LOC103328745, LOC103328996, LOC103329011, LOC103329039, LOC103329383, LOC103330002, LOC103330293, LOC103331006, LOC103331180, LOC103332343, LOC103332399, LOC103332424, LOC103332607, LOC103333079, LOC103333355, LOC103333550, LOC103333711, LOC103334090, LOC103334352, LOC103334403, LOC103334761, LOC103334830,
LOC103335189, LOC103335592, LOC103336310, LOC103336806, LOC103337477, LOC103337928, LOC103338260, LOC103338704, LOC103338744, LOC103338971, LOC103340322, LOC103340761, LOC103341139, LOC103341409, LOC103343327, LOC103343578, LOC107880514, LOC107880977, LOC107881316, TRNAM-CAU, TRNAN-GUU

Regulon: LOC103333020 targets
